Vitamin B6 metabolism in Corynebacterium amycolatum SK46
Subsystem of AGORA2 Corynebacterium amycolatum SK46, a genome-scale metabolic model of Corynebacterium amycolatum SK46, version 2.01. It holds 8 reactions and 8 genes.

- D-Erythrose 4-phosphate + H2O + NAD+ <-> 4-Phospho-D-erythronate + 2 H+ + NADH in the cytosol. Erythrose 4-phosphate dehydrogenase (EC 1.2.1.72), encoded by 553204.6.1191.peg. MetaNetX MNXR1822.
- 4-Phospho-D-erythronate + NAD+ <-> H+ + NADH + 2-Oxo-3-hydroxy-4-phosphobutanoate in the cytosol. Erythronate 4-phosphate (4per) dehydrogenase (EC 1.1.1.290), encoded by 553204.6.194_4.peg. MetaNetX MNXR4160.
- L-glutamate + 2-Oxo-3-hydroxy-4-phosphobutanoate <-> 2-Oxoglutarate + O-Phospho-4-hydroxy-L-threonine in the cytosol. O-Phospho-4-hydroxy-L-threonine:2-oxoglutarate aminotransferase (EC 2.6.1.52), encoded by 553204.6.2043.peg. MetaNetX MNXR32039.
- H2O + O-Phospho-4-hydroxy-L-threonine -> 4-Hydroxy-L-threonine + phosphate in the cytosol. 4-Hydroxy-L-threonine synthase (EC 4.2.3.1), encoded by g.2252.peg.247. MetaNetX MNXR239.
- Glyceraldehyde 3-phosphate + L-glutamine + D-ribulose 5-phosphate(2-) -> L-glutamate + 3 H2O + H+ + phosphate + Pyridoxal 5-phosphate in the cytosol. Pyridoxine biosynthesis glutamine amidotransferase (EC 2.4.2.-), encoded by 553204.6.peg.1745. MetaNetX MNXR79873.
- ATP + Pyridoxamine -> ADP + H+ + Pyridoxamine 5-phosphate in the cytosol. Pyridoxamine Kinase (EC 2.7.1.35), encoded by g.2252.peg.1570 or g.2252.peg.1318. Rhea 25107; KEGG R02493; MetaNetX MNXR103357.
- ATP + Pyridoxal -> ADP + H+ + Pyridoxal 5-phosphate in the cytosol. Pyridoxal Kinase (EC 2.7.1.35), encoded by 553204.6.616_11.peg. Rhea 10227; KEGG R00174; MetaNetX MNXR103361.
- ATP + Pyridoxine -> ADP + H+ + Pyridoxine 5-phosphate in the cytosol. Pyridoxine Kinase (EC 2.7.1.35), encoded by g.2252.peg.1570 or g.2252.peg.1318. Rhea 25111; KEGG R01909; MetaNetX MNXR103362.